Lateral root development

Organism: Prunus persica
Source: Plant Reactome R-PPE-9030693; GO: lateral root development (GO:0048527)

Inferred computationally, by protein orthology, from the curated rice pathway; names of forms and residue numbers follow that pathway's proteins.

Part of: Root structure development
Contains the pathways:
- Lateral root initiation (followed by: Lateral root emergence)
- Lateral root emergence

Genes (sub-pathways included) (5): LOC18768141, LOC18768495, LOC18772877, LOC18778626, LOC18790846